Methane metabolism - Candidatus Legionella polyplacis
KEGG pathway les00680
Organism: Candidatus Legionella polyplacis (Prokaryotes > Bacteria > other Gammaproteobacteria > Legionella)
Genes are placed on KEGG's reference pathway by orthology. The organism may not use every step.
Class: Metabolism > Energy metabolism

## Reactions
  Oxaloacetate => (S)-Malate. (S)-Malate + NAD+ <=> Oxaloacetate + NADH + H+ (R00342, EC 1.1.1.37). Catalysed by malate dehydrogenase: CCU22_01325.
  (2R)-3-Sulfolactate => 3-Sulfopyruvate. (2R)-3-Sulfolactate + NAD+ <=> 3-Sulfopyruvate + NADH + H+ (R07136, EC 1.1.1.37). Catalysed by malate dehydrogenase: CCU22_01325.
  3-Phosphonooxypyruvate => O-Phospho-L-serine. O-Phospho-L-serine + 2-Oxoglutarate <=> 3-Phosphonooxypyruvate + L-Glutamate (R04173, EC 2.6.1.52). Catalysed by phosphoserine aminotransferase: CCU22_00245.
